Organism: Glaciecola punicea ACAM 611. Proteins placed by automatic annotation (unreviewed entries).

Sub-pathway: L-valine from pyruvate
Step 1 of 4: acetolactate synthase (EC 2.2.1.6). Genes: ilvH (GPUN_2635, H5TEM3), ilvI (GPUN_2636, H5TEM4)
  2 pyruvate + H(+) = (2S)-2-acetolactate + CO2 [RHEA:25249]
Step 2 of 4: ketol-acid reductoisomerase (NADP(+)) (EC 1.1.1.86); ketol-acid reductoisomerase [NAD(P)(+)] (EC 1.1.1.383). Genes: ilvC (GPUN_1237, H5TAN4)
  (2R)-2,3-dihydroxy-3-methylbutanoate + NADP(+) = (2S)-2-acetolactate + NADPH + H(+) [RHEA:22068]
  (2R,3R)-2,3-dihydroxy-3-methylpentanoate + NADP(+) = (S)-2-ethyl-2-hydroxy-3-oxobutanoate + NADPH + H(+) [RHEA:13493]
Step 3 of 4: dihydroxy-acid dehydratase (EC 4.2.1.9). Genes: ilvD (GPUN_1339, H5TAY6)
  (2R,3R)-2,3-dihydroxy-3-methylpentanoate = (S)-3-methyl-2-oxopentanoate + H2O [RHEA:27694]
  (2R)-2,3-dihydroxy-3-methylbutanoate = 3-methyl-2-oxobutanoate + H2O [RHEA:24809]
Step 4 of 4: branched-chain-amino-acid transaminase (EC 2.6.1.42). Genes: ilvE (GPUN_2075, H5TD13)
  L-leucine + 2-oxoglutarate = 4-methyl-2-oxopentanoate + L-glutamate [RHEA:18321]
  L-valine + 2-oxoglutarate = 3-methyl-2-oxobutanoate + L-glutamate [RHEA:24813]
  L-isoleucine + 2-oxoglutarate = (S)-3-methyl-2-oxopentanoate + L-glutamate [RHEA:24801]

Pathway: L-valine biosynthesis (amino-acid biosynthesis) in Glaciecola punicea ACAM 611.
